Novobiocin biosynthesis - Leptothermofonsia sichuanensis
KEGG pathway lsk00401
Organism: Leptothermofonsia sichuanensis (Prokaryotes > Bacteria > Cyanobacteriota > Leptothermofonsia)
The steps and any description are KEGG's general ones. This genome's genes are matched to them by orthology.
Class: Metabolism > Biosynthesis of other secondary metabolites

[Reactions]
- L-Tyrosine <=> 3-(4-Hydroxyphenyl)pyruvate. L-Tyrosine + 2-Oxoglutarate <=> 3-(4-Hydroxyphenyl)pyruvate + L-Glutamate (R00734, EC 2.6.1.1, 2.6.1.9). Catalysed by aspartate aminotransferase: J5X98_16610; histidinol-phosphate aminotransferase: J5X98_17725.
- Prephenate => 3-(4-Hydroxyphenyl)pyruvate. Prephenate + NAD+ <=> 3-(4-Hydroxyphenyl)pyruvate + CO2 + NADH + H+ (R01728, EC 1.3.1.12). Catalysed by prephenate dehydrogenase: tyrA (J5X98_20580).
